# Galactose metabolism - Cuniculiplasma divulgatum
KEGG pathway cdiv00052
Organism: Cuniculiplasma divulgatum (Prokaryotes > Archaea > Thermoplasmatota > Cuniculiplasma)
Genes are placed on KEGG's reference pathway by orthology. The organism may not use every step.
Class: Metabolism > Carbohydrate metabolism

## Galactose degradation, Leloir pathway, galactose => alpha-D-glucose-1P (module M00632, partly present)
1. D-Galactose <=> alpha-D-Galactose (R10619, EC 5.1.3.3). Catalysed by aldose 1-epimerase: CPM_1298.
2. alpha-D-Galactose => alpha-D-Galactose 1-phosphate. Reaction R01092. No gene is listed for this step.
3. alpha-D-Galactose 1-phosphate + UDP-glucose <=> UDP-alpha-D-galactose + D-Glucose 1-phosphate. Reaction R00955. No gene is listed for this step.
4. UDP-alpha-D-galactose <=> UDP-glucose. UDP-glucose <=> UDP-alpha-D-galactose (R00291, EC 5.1.3.2). Catalysed by UDP-glucose 4-epimerase: CPM_0046, CPM_1013, CPM_1129.

## Further reactions
  D-Galactonate => 2-Dehydro-3-deoxy-D-galactonate. D-Galactonate <=> 2-Dehydro-3-deoxy-D-galactonate + H2O (R03033, EC 4.2.1.140). Catalysed by gluconate/galactonate dehydratase: CPM_1948.
  D-Galactose => D-Galactono-1,5-lactone. D-Galactose + NADP+ <=> D-Galactono-1,5-lactone + NADPH + H+ (R01096, EC 1.1.1.360). Catalysed by glucose/galactose 1-dehydrogenase (NADP+): CPM_0706.
  Lactose => alpha-D-Glucose + D-Galactose. Lactose + H2O <=> alpha-D-Glucose + D-Galactose (R01678, EC 3.2.1.23). Catalysed by beta-galactosidase: CPM_0129, CPM_0938, CPM_1620.
  alpha-D-Glucose <=> alpha-D-Glucose 6-phosphate. ATP + alpha-D-Glucose <=> ADP + alpha-D-Glucose 6-phosphate (R01786, EC 2.7.1.2). Catalysed by glucokinase: CPM_0583.
  Galactan => D-Galactose. Galactan + H2O <=> D-Galactose + Galactan (R01105, EC 3.2.1.23). Catalysed by beta-galactosidase: CPM_0129, CPM_0938, CPM_1620.
  Sucrose => D-Glucose + D-Fructose. Sucrose + H2O <=> D-Fructose + D-Glucose (R00801, EC 3.2.1.20). Catalysed by alpha-glucosidase: CPM_1301, CPM_1613, CPM_1637.
  D-Glucose 1-phosphate <=> alpha-D-Glucose 6-phosphate (R00959, EC 5.4.2.2). Catalysed by phosphomannomutase / phosphoglucomutase: CPM_0370.

## Other genes on the map
  CPM_0103: alpha-glucosidase, family 31 of glycosyl hydrolase
